L-tryptophan biosynthesis in Mycobacterium intermedium

Class: Amino-acid biosynthesis. Proteins placed by automatic annotation (unreviewed entries).

Sub-pathway: L-tryptophan from chorismate
Step 1 of 5: anthranilate synthase (EC 4.1.3.27). Genes: trpE (BST27_05025, A0A1E3SMI1)
  chorismate + L-glutamine = anthranilate + pyruvate + L-glutamate + H(+) [RHEA:21732]
Step 2 of 5: anthranilate phosphoribosyltransferase (EC 2.4.2.18). Genes: trpD (BST27_26155, A0A1T3WBW0)
  N-(5-phospho-beta-D-ribosyl)anthranilate + diphosphate = 5-phospho-alpha-D-ribose 1-diphosphate + anthranilate [RHEA:11768]
Step 3 of 5: phosphoribosylanthranilate isomerase (EC 5.3.1.24); 1-(5-phosphoribosyl)-5-[(5-phosphoribosylamino)methylideneamino]imidazole-4-carboxamide isomerase (EC 5.3.1.16). Genes: priA (BST27_04995, A0A1E3SMD6)
  N-(5-phospho-beta-D-ribosyl)anthranilate = 1-(2-carboxyphenylamino)-1-deoxy-D-ribulose 5-phosphate [RHEA:21540]
  1-(5-phospho-beta-D-ribosyl)-5-[(5-phospho-beta-D-ribosylamino)methylideneamino]imidazole-4-carboxamide = 5-[(5-phospho-1-deoxy-D-ribulos-1-ylimino)methylamino]-1-(5-phospho-beta-D-ribosyl)imidazole-4-carboxamide [RHEA:15469]
Step 4 of 5: indole-3-glycerol-phosphate synthase (EC 4.1.1.48). Genes: trpC (BST27_05035, A0A1E3SMI4)
  1-(2-carboxyphenylamino)-1-deoxy-D-ribulose 5-phosphate + H(+) = (1S,2R)-1-C-(indol-3-yl)glycerol 3-phosphate + CO2 + H2O [RHEA:23476]
Step 5 of 5: tryptophan synthase (EC 4.2.1.20). Genes: trpA (BST27_05045, A0A1E3SME7), trpB (BST27_05040, A0A1E3SNY2)
  (1S,2R)-1-C-(indol-3-yl)glycerol 3-phosphate + L-serine = D-glyceraldehyde 3-phosphate + L-tryptophan + H2O [RHEA:10532]
